L-lysine biosynthesis II in Candidatus Gallimonas intestinavium
Subsystem of SRR22360817_bin.21 (ParkinsonLab/Chicken_microbiome), a genome-scale metabolic model of Candidatus Gallimonas intestinavium. It holds 7 reactions and 6 genes.

- ATP + L-Aspartate ⇌ ADP + 4-Phospho-L-aspartate in the cytosol. ATP:L-aspartate 4-phosphotransferase (EC 2.7.2.4), encoded by k141_92505_8514_7201.
- Phosphate + NADP + L-Aspartate4-semialdehyde ⇌ H+ + NADPH + 4-Phospho-L-aspartate in the cytosol. L-Aspartate-4-semialdehyde:NADP+ oxidoreductase (phosphorylating) (EC 1.2.1.11), no gene assigned.
- Pyruvate + L-Aspartate4-semialdehyde → H2O + H+ + (2S,4S)-4-Hydroxy-2,3,4,5-tetrahydrodipicolinate in the cytosol. L-Aspartate-4-semialdehyde hydro-lyase (adding pyruvate and cyclizing) (EC 4.3.3.7, 4.2.1.52), encoded by k141_125590_572_1447.
- H+ + NADH + (2S,4S)-4-Hydroxy-2,3,4,5-tetrahydrodipicolinate → H2O + NAD + tetrahydrodipicolinate in the cytosol. 2,3,4,5-Tetrahydrodipicolinate:NAD+ oxidoreductase (EC 1.17.1.8, 1.3.1.26), encoded by k141_125590_1450_2187.
- H+ + NADPH + (2S,4S)-4-Hydroxy-2,3,4,5-tetrahydrodipicolinate → H2O + NADP + tetrahydrodipicolinate in the cytosol. 2,3,4,5-Tetrahydrodipicolinate:NADP+ oxidoreductase (EC 1.17.1.8, 1.3.1.26), encoded by k141_125590_1450_2187.
- LL-2,6-Diaminopimelate ⇌ meso-2,6-Diaminopimelate in the cytosol. LL-2,6-Diaminoheptanedioate 2-epimerase (EC 5.1.1.7), encoded by k141_183429_3767_2949 or k141_35438_9467_10270.
- H+ + meso-2,6-Diaminopimelate → CO2 + L-Lysine in the cytosol. meso-2,6-diaminoheptanedioate carboxy-lyase (L-lysine-forming) (EC 4.1.1.20), encoded by k141_194974_6791_5487.

Genes: k141_194974_6791_5487, k141_92505_8514_7201, k141_125590_572_1447, k141_183429_3767_2949, k141_35438_9467_10270, k141_125590_1450_2187